Organism: Vaccinium macrocarpon
Source: MapMan bin assignment (PLAZA 5.0)

Genes assigned to this bin (1):
- vmacro18202

MapMan bin: Vesicle trafficking > endocytic trafficking > Retromer-mediated protein recycling > Retromer complex > component VPS29
Identifier: 22.4.2.1.2
Parent bin: Vesicle trafficking > endocytic trafficking > Retromer-mediated protein recycling > Retromer complex
